Gut microbiome atlas model msp_1548: Exchange and demand reactions
Organism: unclassified Fournierella (metagenomic species pangenome msp_1548)
136 reactions.

Boundary reactions, boundary, both ways: Cl-; Cu2+; Mg; Ca2+; H2O; H2; Fe2+; fe3; L-Alanine; L-Arginine; L-Asparagine; L-Aspartate; L-Cysteine; L-Glutamate; L-Glutamine; L-Histidine; L-Isoleucine; L-Leucine; L-Lysine; L-Methionine; L-Phenylalanine; L-Threonine; L-Tryptophan; L-Tyrosine; L-Valine; Glycine; L-Proline; Mn2+; Co2+; Folate; H+; Zn2+; L-Serine.
Boundary reactions, boundary, enters the system: Sulfate; Nitrite; Phosphate; D-Glucose; Adenosine; AMP; Deoxyadenosine; Deoxycytidine; D-Ribose; Heme; HYXN; Inosine; LACT; L-Arabinose; Maltose; Niacin; Pyridoxal; Riboflavin; Sucrose; Thymidine; Uracil; Uridine; D-Arabinose; PAN; D-Fructose; D-Mannose; beta D-Galactose; Starch; Melibiose.
Boundary reactions, boundary, leaves the system: NH3; Biomass; D-Lactate; Ethanol; Formate; L-Lactate; Propionate; CO2; Acetate; Succinate; H2S; Acetaldehyde; Choline; Acetoacetate; Formaldehyde; Fumarate; indol; Isovaleric acid.
Boundary reactions, boundary, closed by default: O2; Amylotriose; Cytidine; Cytosine; D-Alanine; Deoxyguanosine; Deoxyinosine; Deoxyuridine; D-Serine; GLUM; Glycerol; GSH; Guanine; Homocysteine; L-Inositol; Ornithine; PPi; XAN; (R)-3-Hydroxybutanoate; 5'-Deoxyadenosine; Calomide; Carnosine; Cbl; Citrate; Cys-Gly; Glycolaldehyde; Maltohexaose; Methanol; N-Acetyl-D-glucosamine; PM; Putrescine; Sorbitol; Spermidine; Thiamin; TRHL; Oxidized glutathione; Adenine; Nicotinamide; 4-Hydroxybenzoate; D-Glutamate; N-Acetyl-D-mannosamine; Siroheme; Menaquinone 7; 2-Demethylmenaquinone 8; Menaquinone 8; Ubiquinone-8; Neu5Ac; Nicotinamide ribonucleotide; 1,2-Diacyl-sn-glycerol dioctadecanoyl; Cholesterol; L-Fucose; Arabinan; Amylose; Melitose; H2O2; Sulfite.